Ubiquinone biosynthesis in Rickettsia africae ESF-5

Class: Cofactor biosynthesis. Proteins placed by automatic annotation (unreviewed entries).

Member: 4-hydroxybenzoate polyprenyltransferase (EC 2.5.1.39). Genes: ubiA (RAF_ORF0954, C3PLG2)
  all-trans-octaprenyl diphosphate + 4-hydroxybenzoate = 4-hydroxy-3-(all-trans-octaprenyl)benzoate + diphosphate [RHEA:27782]
Member: 3-demethylubiquinol 3-O-methyltransferase (EC 2.1.1.64); 2-polyprenyl-6-hydroxyphenol methylase (EC 2.1.1.222). Genes: ubiG (RAF_ORF0868, C3PP69)
  a 3-demethylubiquinol + S-adenosyl-L-methionine = a ubiquinol + S-adenosyl-L-homocysteine + H(+) [RHEA:44380]
  a 3-(all-trans-polyprenyl)benzene-1,2-diol + S-adenosyl-L-methionine = a 2-methoxy-6-(all-trans-polyprenyl)phenol + S-adenosyl-L-homocysteine + H(+) [RHEA:31411]
Other members. Genes: ubiB (RAF_ORF0940, C3PLF3), ubiH (RAF_ORF0771, C3PNZ0)
